MapMan bin: RNA biosynthesis > transcriptional regulation > phosphatase-type transcription factor (DBP)
Species: Marchantia polymorpha
Database: MapMan bin assignment (PLAZA 5.0)
Identifier: 15.5.36
Parent bin: RNA biosynthesis > transcriptional regulation

Genes assigned to this bin (1):
- Mapoly0035s0123
